CTP biosynthesis via de novo pathway in Pontiella sulfatireligans

Class: Pyrimidine metabolism. Proteins placed by automatic annotation (unreviewed entries).

Sub-pathway: UDP from UMP (UMPK route)
Step 1 of 1: UMP kinase (EC 2.7.4.22). Genes: pyrH (SCARR_05474, A0A6C2UW79)
  UMP + ATP = UDP + ADP [RHEA:24400]

Sub-pathway: CTP from UDP
Step 2 of 2: CTP synthase (glutamine hydrolyzing) (EC 6.3.4.2). Genes: pyrG (SCARR_03418, A0A6C2UQR8)
  UTP + L-glutamine + ATP + H2O = CTP + L-glutamate + ADP + phosphate + 2 H(+) [RHEA:26426]
  UTP + NH4(+) + ATP = CTP + ADP + phosphate + 2 H(+) [RHEA:16597]
  L-glutamine + H2O = L-glutamate + NH4(+) [RHEA:15889]
